5-phospho-alpha-D-ribose 1-diphosphate biosynthesis in Anaerobacillus arseniciselenatis

Class: Metabolic intermediate biosynthesis. Proteins placed by automatic annotation (unreviewed entries).

Sub-pathway: 5-phospho-alpha-D-ribose 1-diphosphate from D-ribose 5-phosphate (route I)
Step 1 of 1: ribose-phosphate diphosphokinase (EC 2.7.6.1). Genes: prs (BKP35_06850, A0A1S2LSY6)
  D-ribose 5-phosphate + ATP = 5-phospho-alpha-D-ribose 1-diphosphate + AMP + H(+) [RHEA:15609]

Not placed at a step:
Member: phosphopentomutase (EC 5.4.2.7). Genes: deoB (BKP35_02855, A0A1S2LTT3)
  alpha-D-ribose 1-phosphate = D-ribose 5-phosphate [RHEA:18793]
  2-deoxy-alpha-D-ribose 1-phosphate = 2-deoxy-D-ribose 5-phosphate [RHEA:27658]
